Organism: Lupinus albus
Source: MapMan bin assignment (PLAZA 5.0)

Genes assigned to this bin (1):
- Lalb_Chr07g0191721

MapMan bin: Protein biosynthesis > organelle machinery > plastidial ribosome > large ribosomal subunit proteome > component psRPL32
Identifier: 17.7.2.1.27
Parent bin: Protein biosynthesis > organelle machinery > plastidial ribosome > large ribosomal subunit proteome
